# Photosynthesis > calvin cycle > ribulose-1,5-bisphosphat carboxylase/oxygenase (RuBisCo) activity > RuBisCo regulation > lysine N-methyltransferase (RbcMT)

Organism: Vaccinium macrocarpon
Source: MapMan bin assignment (PLAZA 5.0)

Genes assigned to this bin (1):
- vmacro16348

Identifier: 1.2.1.3.1
Parent bin: Photosynthesis > calvin cycle > ribulose-1,5-bisphosphat carboxylase/oxygenase (RuBisCo) activity > RuBisCo regulation
